L-proline degradation into L-glutamate in Undibacterium pigrum

Class: Amino-acid degradation. Proteins placed by automatic annotation (unreviewed entries).

Sub-pathway: L-glutamate from L-proline
Step 2 of 2: L-glutamate gamma-semialdehyde dehydrogenase (EC 1.2.1.88); proline dehydrogenase (EC 1.5.5.2). Genes: DFR42_102127 (A0A318JW24)
  L-glutamate 5-semialdehyde + NAD(+) + H2O = L-glutamate + NADH + 2 H(+) [RHEA:30235]
  L-proline + a quinone = (S)-1-pyrroline-5-carboxylate + a quinol + H(+) [RHEA:23784]
